Pathway: Mismatch repair - Pediococcus acidilactici
KEGG pathway paci03430
Organism: Pediococcus acidilactici (Prokaryotes > Bacteria > Bacilli > Pediococcus)
Genes are placed on KEGG's reference pathway by orthology. The organism may not use every step.
Class: Genetic Information Processing > Replication and repair

[Genes]
* A4V11_03305: DNA mismatch repair protein MutS [K03555]
* A4V11_03230: endonuclease MutS2 [K07456]
* A4V11_05485: DNA mismatch repair protein MutS [K07456]
* A4V11_03300: DNA mismatch repair protein MutL [K03572]
* A4V11_04055: ATP-dependent DNA helicase PcrA [K03657; EC 5.6.2.4]
* A4V11_08795: ATP-dependent DNA helicase [K03657; EC 5.6.2.4]
* A4V11_07860: ATP-dependent DNA helicase [K03657; EC 5.6.2.4]
* A4V11_01015: exodeoxyribonuclease VII large subunit [K03601; EC 3.1.11.6]
* A4V11_01020: exodeoxyribonuclease VII small subunit [K03602; EC 3.1.11.6]
* A4V11_02590: single-stranded-DNA-specific exonuclease RecJ [K07462; EC 3.1.-.-]
* A4V11_06925: single-stranded DNA-binding protein [K03111]
* A4V11_04350: single-stranded DNA-binding protein [K03111]
* A4V11_02290: DNA polymerase III subunit alpha [K02337; EC 2.7.7.7]
* polC (A4V11_01365): PolC-type DNA polymerase III [K03763; EC 2.7.7.7]
* A4V11_06895: DNA polymerase III subunit beta [K02338; EC 2.7.7.7]
* A4V11_04825: DNA polymerase III subunit gamma/tau [K02343; EC 2.7.7.7]
* A4V11_02675: DNA polymerase III subunit delta [K02340; EC 2.7.7.7]
* A4V11_04800: DNA polymerase III subunit delta' [K02341; EC 2.7.7.7]
* A4V11_09150: exonuclease [K02342; EC 2.7.7.7]
* ligA (A4V11_05470): DNA ligase (NAD(+)) LigA [K01972; EC 6.5.1.2]
